One subsystem of EMBL GEMs Magnetospirillum marisnigri SP 1, a genome-scale metabolic model of Magnetospirillum marisnigri SP 1: 9 reactions and 13 genes.
The model file names no subsystems; reactions are grouped by the subsystem or pathway that their identifiers have in BiGG, VMH, KEGG or MetaCyc, so a group may be only a fragment of its pathway.

- L-Alanine <=> D-Alanine in the cytosol. Alanine racemase (EC 5.1.1.1), encoded by WP_068495342.1.
- D-Alanine + FAD + H2O => FADH2 + Ammonium + Pyruvate in the cytosol. D-Amino acid dehydrogenase (EC 1.4.99.1), encoded by WP_068495945.1.
- 2-Oxoglutarate + L-Alanine <=> L-Glutamate + Pyruvate in the cytosol. L-alanine transaminase (EC 2.6.1.2), encoded by WP_068490879.1.
- 2-Oxoglutarate + L-Aspartate <=> L-Glutamate + Oxaloacetate in the cytosol. Aspartate transaminase (EC 2.6.1.1), encoded by WP_068489491.1 or WP_068496041.1.
- L-Alanine + Oxaloacetate <=> L-Aspartate + Pyruvate in the cytosol. E L-alanine-alpha-keto acid aminotransferase (EC 2.6.1.12), encoded by WP_068495739.1.
- L-Aspartate + ATP + L-Glutamine + H2O => AMP + L-Asparagine + L-Glutamate + H+ + Diphosphate in the cytosol. Asparagine synthase (glutamine-hydrolysing) (EC 6.3.5.4), encoded by WP_068490849.1 or WP_068493543.1 or WP_068493627.1 or WP_068493791.1 or WP_068494432.1.
- L-Asparagine + H2O => L-Aspartate + Ammonium in the cytosol. L-asparaginase (EC 3.5.1.38), encoded by WP_068489516.1.
- L-Aspartate + H2O + O2 => Hydrogen peroxide + Ammonium + Oxaloacetate in the cytosol. L-aspartate oxidase (EC 1.4.3.2), encoded by WP_068495312.1.
- L-Asparagine + H2O => L-Aspartate + Ammonium in the periplasm. L-asparaginase (EC 3.5.1.38), encoded by WP_068489516.1.

Subsystem: Alanine and Aspartate Metabolism